MapMan bin: Cell cycle organisation > cell cycle control > cyclin-dependent regulation > cyclin activities
Species: Lonicera japonica
Database: MapMan bin assignment (PLAZA 5.0)
Identifier: 13.1.1.1
Parent bin: Cell cycle organisation > cell cycle control > cyclin-dependent regulation
Child terms with annotated genes: Cell cycle organisation > cell cycle control > cyclin-dependent regulation > cyclin activities > cyclin (CYCA) (6); Cell cycle organisation > cell cycle control > cyclin-dependent regulation > cyclin activities > cyclin (CYL1) (1); Cell cycle organisation > cell cycle control > cyclin-dependent regulation > cyclin activities > cyclin (SDS) (1); Cell cycle organisation > cell cycle control > cyclin-dependent regulation > cyclin activities > cyclin (CYCB) (8); Cell cycle organisation > cell cycle control > cyclin-dependent regulation > cyclin activities > cyclin (CYCD) (20); Cell cycle organisation > cell cycle control > cyclin-dependent regulation > cyclin activities > cyclin (CYCJ) (1); Cell cycle organisation > cell cycle control > cyclin-dependent regulation > cyclin activities > cyclin (CYCP) (6); Cell cycle organisation > cell cycle control > cyclin-dependent regulation > cyclin activities > cyclin (CYCL) (4); Cell cycle organisation > cell cycle control > cyclin-dependent regulation > cyclin activities > cyclin (CYCT) (4)

Cell cycle organisation > cell cycle control > cyclin-dependent regulation > cyclin activities > cyclin (CYCA) (6):
- Lj4A66T43
- Lj4A761T91
- Lj5A215T67
- Lj5A63T68
- Lj7A346G25
- Lj7C713T11

Cell cycle organisation > cell cycle control > cyclin-dependent regulation > cyclin activities > cyclin (CYL1) (1):
Lj7A73G20

Cell cycle organisation > cell cycle control > cyclin-dependent regulation > cyclin activities > cyclin (SDS) (1):
Lj6A734T81

Cell cycle organisation > cell cycle control > cyclin-dependent regulation > cyclin activities > cyclin (CYCB) (8):
- Lj4A611T33
- Lj4C613T7
- Lj2A12T44
- Lj9A405T70
- Lj2C406G2
- Lj2C404G2
- Lj4A10G74
- Lj1A1086T45

Cell cycle organisation > cell cycle control > cyclin-dependent regulation > cyclin activities > cyclin (CYCD) (20):
- Lj1A1215T58
- Lj1A739T16
- Lj1P78T31
- Lj2C279T1
- Lj2C536T6
- Lj3A1049G51
- Lj3C965T1
- Lj4A156T47
- Lj4A271T35
- Lj4A734T49
- Lj4A765G43
- Lj4C64T4
- Lj4P162T34
- Lj5A212G87
- Lj6C801T11
- Lj7A76T77
- Lj7P109T13
- Lj9A321T78
- Lj9C329T2
- Lju188C0T6

Cell cycle organisation > cell cycle control > cyclin-dependent regulation > cyclin activities > cyclin (CYCJ) (1):
- Lj3A859T72

Cell cycle organisation > cell cycle control > cyclin-dependent regulation > cyclin activities > cyclin (CYCP) (6):
- Lj1C972T6
- Lj1C973T10
- Lj2C1172T10
- Lj8A122T59
- Lj9A564G19
- Lj9C553T17

Cell cycle organisation > cell cycle control > cyclin-dependent regulation > cyclin activities > cyclin (CYCL) (4):
Lj9A677G36, Lj6C238T5, Lj6A239T12, Lj6P238T8

Cell cycle organisation > cell cycle control > cyclin-dependent regulation > cyclin activities > cyclin (CYCT) (4):
Lj1A1140T44 Lj1C1245G4 Lj4A35T46 Lj6A598T57
